N(7)-methylguanine-tRNA biosynthesis in Algibacter pectinivorans

Class: tRNA modification. Proteins placed by automatic annotation (unreviewed entries).

Member: tRNA (guanine(46)-N(7))-methyltransferase (EC 2.1.1.33). Genes: trmB (SAMN04487987_101333, A0A1I1MRT4)
  guanosine(46) in tRNA + S-adenosyl-L-methionine = N(7)-methylguanosine(46) in tRNA + S-adenosyl-L-homocysteine [RHEA:42708]
